Organism: Chlamydomonas reinhardtii
Source: MapMan bin assignment (PLAZA 5.0)

Genes assigned to this bin (1):
- CHLRE_10g427150v5 (uncharacterized protein)

MapMan bin: RNA processing > pre-mRNA splicing > spliceosome-associated non-snRNP MOS4-associated complex (MAC) > associated components > component ISY1/MAC8
Identifier: 16.2.5.2.4
Parent bin: RNA processing > pre-mRNA splicing > spliceosome-associated non-snRNP MOS4-associated complex (MAC) > associated components
